Organism: Vibrio chagasii. Proteins placed by automatic annotation (unreviewed entries).

Sub-pathway: formate from pyruvate
Step 1 of 1: formate C-acetyltransferase (EC 2.3.1.54). Genes: BTO10_16720 (A0A2S7VFV3)
  formate + acetyl-CoA = pyruvate + CoA [RHEA:11844]

Pathway: pyruvate fermentation (fermentation) in Vibrio chagasii.
